Multi-process regulation > Programmed Cell Death (PCD) system
Chlamydomonas reinhardtii, MapMan bin assignment (PLAZA 5.0)

Identifier: 27.2
Parent bin: Multi-process regulation
Child terms with annotated genes: Multi-process regulation > Programmed Cell Death (PCD) system > PCD regulatory protein (LSD/LOL) (1); Multi-process regulation > Programmed Cell Death (PCD) system > PCD regulatory factor (ILP) (1); Multi-process regulation > Programmed Cell Death (PCD) system > PCD suppressor (BI-1) (1); Multi-process regulation > Programmed Cell Death (PCD) system > vacuole-mediated cell death (3); Multi-process regulation > Programmed Cell Death (PCD) system > PCD suppressor (BON) (2); Multi-process regulation > Programmed Cell Death (PCD) system > PCD regulatory factor (PDCD5) (1)

Multi-process regulation > Programmed Cell Death (PCD) system > PCD regulatory protein (LSD/LOL) (1):
CHLRE_12g517350v5

Multi-process regulation > Programmed Cell Death (PCD) system > PCD regulatory factor (ILP) (1):
- CHLRE_09g394843v5 (uncharacterized protein)

Multi-process regulation > Programmed Cell Death (PCD) system > PCD suppressor (BI-1) (1):
CHLRE_01g061807v5

Multi-process regulation > Programmed Cell Death (PCD) system > vacuole-mediated cell death (3):
CHLRE_12g483550v5, CHLRE_03g184700v5, CHLRE_12g517451v5

Multi-process regulation > Programmed Cell Death (PCD) system > PCD suppressor (BON) (2):
CHLRE_03g170150v5, CHLRE_03g170200v5

Multi-process regulation > Programmed Cell Death (PCD) system > PCD regulatory factor (PDCD5) (1):
- CHLRE_12g557800v5 (uncharacterized protein)
